AGORA2 Alistipes obesi isolate ph8: Citric acid cycle
Organism: Alistipes obesi isolate ph8
11 reactions and 11 genes.

- ATP + Citrate + CoA => Acetyl-CoA + ADP + Oxaloacetate + phosphate in the cytosol. ATP-Citrate Lyase (EC 2.3.3.8, 4.1.3.6), no gene assigned.
- L-malate + NAD+ <=> H+ + NADH + Oxaloacetate in the cytosol. Malate Dehydrogenase (EC 1.1.1.299, 1.1.1.37), encoded by HGGM_RS06935.
- ATP + Oxaloacetate => ADP + CO2 + Phosphoenolpyruvate in the cytosol. phosphoenolpyruvate carboxykinase (EC 4.1.1.49), encoded by HGGM_RS05810.
- CO2 + Reduced ferredoxin + Succinyl-CoA <=> 2-Oxoglutarate + CoA + Oxidized ferredoxin + H+ in the cytosol. 2-oxoglutarate synthase (rev) (EC 1.2.7.3), encoded by (HGGM_RS04275 or HGGM_RS01075) or HGGM_RS01085 or (HGGM_RS01080 or HGGM_RS04280) or HGGM_RS01070.
- FADH2 + Ubiquinone-8 <=> FAD + Ubiquinol-8 in the cytosol. succinate dehyrdogenase (EC 1.3.99.1), encoded by HGGM_RS05550 and HGGM_RS05555.
- Fumarate + Menaquinol 8 => Menaquinone 8 + Succinate in the cytosol. fumarate reductase (EC 1.3.99.1), encoded by HGGM_RS05550 or (HGGM_RS05550 and HGGM_RS05555).
- FAD + Succinate <=> FADH2 + Fumarate in the cytosol. succinate dehydrogenase (EC 1.3.5.2), encoded by unknown gene and HGGM_RS05555 and HGGM_RS05550.
- 2-Demethylmenaquinol 8 + Fumarate => 2-Demethylmenaquinone 8 + Succinate in the cytosol. fumarate reductase (EC 1.3.99.1), encoded by HGGM_RS05550 or (HGGM_RS05550 and HGGM_RS05555).
- Ubiquinone-8 + Succinate => Fumarate + Ubiquinol-8 in the cytosol. succinate dehydrogenase (irreversible) (EC 1.3.5.2), encoded by HGGM_RS05550 or (HGGM_RS05555 and HGGM_RS05550).
- Fumarate + Ubiquinol-8 => Ubiquinone-8 + Succinate in the cytosol. fumarate reductase (EC 1.3.99.1), no gene assigned.
- Fumarate + H2O <=> L-malate in the cytosol. Fumarase (EC 4.2.1.2), encoded by HGGM_RS05785.